# A0A3L6DUY6
Organism: Zea mays

Receptors in cell-cell communication lists:
A0A1D6JQD6: listed by PlantPhoneDB; from orthologs
A0A1R3MG86: listed by PlantPhoneDB; from orthologs
A0A3L6E0S2: listed by PlantPhoneDB; from orthologs
B4FP96: listed by PlantPhoneDB; from orthologs
B4FVH4: listed by PlantPhoneDB; from orthologs
B6SKN9: listed by PlantPhoneDB; from orthologs
Bk2L6: listed by PlantPhoneDB; from orthologs
LOC100280704: listed by PlantPhoneDB; from orthologs
LOC103630365: listed by PlantPhoneDB; from orthologs
LOC103632803: listed by PlantPhoneDB; from orthologs